Pathway: Biosynthesis of ansamycins - Amycolatopsis mediterranei S699
KEGG pathway amm01051
Organism: Amycolatopsis mediterranei S699 (Prokaryotes > Bacteria > Actinomycetota > Amycolatopsis)
Projected from a reference pathway through KEGG orthologs, so not all of it need apply to this organism.
Class: Metabolism > Metabolism of terpenoids and polyketides

Reactions:
  UDP-glucose => UDP-3-ketoglucose. UDP-glucose + NAD+ <=> UDP-3-ketoglucose + NADH + H+ (R06594, EC 1.1.1.-). Catalysed by oxidoreductase: rifL (AMES_0626).
  UDP-3-ketoglucose => UDP-kanosamine. UDP-3-ketoglucose + L-Glutamate <=> UDP-kanosamine + 2-Oxoglutarate (R06586, EC 2.6.1.-). Catalysed by 3-amino-5-hydroxybenzoate synthase: rifK (AMES_0625).
  UDP-kanosamine <=> Kanosamine (R06587). Catalysed by AHBA synthesis associated protein: rifM (AMES_0627).
  Kanosamine => Kanosamine 6-phosphate. ATP + Kanosamine <=> ADP + Kanosamine 6-phosphate (R06588, EC 2.7.1.179). Catalysed by kanosamine 6-kinase: rifN (AMES_0628).
  Aminofructose 6-phosphate => Iminoerythrose 4-phosphate. Aminofructose 6-phosphate + D-Ribose 5-phosphate <=> Iminoerythrose 4-phosphate + Sedoheptulose 7-phosphate (R06590, EC 2.2.1.1). Catalysed by transketolase: tktA (AMES_2781), AMES_2237, AMES_2238, AMES_0649, AMES_0650.
  Iminoerythrose 4-phosphate => AminoDAHP. Iminoerythrose 4-phosphate + Phosphoenolpyruvate + H2O <=> AminoDAHP + Orthophosphate (R06591). Catalysed by 3,4-Dideoxy-4-amino-D-arabino-heptulosonate 7-phosphate synthase: rifH (AMES_0623).
  AminoDAHP => AminoDHQ. AminoDAHP <=> AminoDHQ + Orthophosphate (R06592). Catalysed by 5-deoxy-5-amino-3-dehydroquinate synthase: rifG (AMES_0622).
  AminoDHQ => 5-Amino-5-deoxy-3-dehydroshikimate. AminoDHQ <=> 5-Amino-5-deoxy-3-dehydroshikimate + H2O (R06593). Catalysed by 5-deoxy-5-amino-3-dehydroquinate dehydratase: rifJ (AMES_0652).
  5-Amino-5-deoxy-3-dehydroshikimate => 3-Amino-5-hydroxybenzoate. 5-Amino-5-deoxy-3-dehydroshikimate <=> 3-Amino-5-hydroxybenzoate + H2O (R06595, EC 4.2.1.144). Catalysed by 3-amino-5-hydroxybenzoate synthase: rifK.
  27-O-Demethyl-25-O-desacetylrifamycin SV => 27-O-Demethylrifamycin SV. Acetyl-CoA + 27-O-Demethyl-25-O-desacetylrifamycin SV <=> CoA + 27-O-Demethylrifamycin SV (R06997). Catalysed by acetyltransferase: AMES_0645.
  27-O-Demethylrifamycin SV => Rifamycin. S-Adenosyl-L-methionine + 27-O-Demethylrifamycin SV <=> S-Adenosyl-L-homocysteine + Rifamycin (R06998, EC 2.1.1.315). Catalysed by 27-O-demethylrifamycin SV methyltransferase: AMES_0648.

Other genes on the map:
  rifA (AMES_0615): rifamycin polyketide synthase [K15670; EC 6.2.1.74]
  rifB (AMES_0616): rifamycin polyketide synthase [K15671]
  rifC (AMES_0617): rifamycin polyketide synthase [K15672]
  rifD (AMES_0618): rifamycin polyketide synthase [K15672]
  rifE (AMES_0619): rifamycin polyketide synthase [K15673]
  mhpA (AMES_0644): 3-(3-hydroxy-phenyl)propionate hydroxylase [K16022]
  rifF (AMES_0620): N-acetyltransferase/amide synthase [K15466]
  AMES_4698: acyl-CoA dehydrogenase [K16026; EC 1.2.99.11]
  AMES_4697: FkbH-like protein [K16027]
